Clusters of the STRING functional association network
Organism: Pneumocystis murina B123

Mixed, incl. ATPase inhibitor activity, and Protein stabilization: PNEG_03222, PNEG_03221, PNEG_02370, PNEG_00765, PNEG_00782
Mixed, incl. Biofilm matrix, and Phosphatidylcholine metabolic process: PNEG_03059, PNEG_03289, PNEG_00177, PNEG_00532, PNEG_03509
Dsc E3 ubiquitin ligase complex, and Got1/Sft2-like family: PNEG_03358, PNEG_03450, PNEG_01706, PNEG_02043, PNEG_00449, PNEG_00537, PNEG_02897
Mixed, incl. TP53 Regulates Transcription of Genes Involved in Cytochrome C Release, and PITH domain: PNEG_02465, PNEG_02262, PNEG_01426, PNEG_01800, PNEG_01595, PNEG_00923, PNEG_02711, PNEG_02260, PNEG_02393, PNEG_01897, PNEG_01799, PNEG_00632, PNEG_02155, PNEG_01178, PNEG_00138
Mixed, incl. PITH domain, and GRAM domain: PNEG_01800, PNEG_02711, PNEG_02393, PNEG_02155, PNEG_01178, PNEG_00138
Mixed, incl. Ubiquitin-like protein conjugating enzyme activity, and Nucleotide-excision repair: PNEG_04255, PNEG_03472, PNEG_03420, PNEG_03270, PNEG_03497, PNEG_01745, PNEG_03117, PNEG_01554, PNEG_01602, PNEG_01630, PNEG_02338, PNEG_02606, PNEG_01088, PNEG_02095, PNEG_02158, PNEG_00635, PNEG_01969, PNEG_01657, PNEG_01523, PNEG_01417, PNEG_00580, PNEG_00306, PNEG_00820, PNEG_00350, PNEG_00456, PNEG_03543, PNEG_03366, PNEG_02878, PNEG_02935, PNEG_02945, PNEG_02771, PNEG_01656, PNEG_01699, PNEG_01521, PNEG_01115, PNEG_00324, PNEG_00379, PNEG_03393, PNEG_02326, PNEG_01674, PNEG_00855
Mixed, incl. Ubiquitin conjugating enzyme activity, and Nucleotide-excision repair: PNEG_04255, PNEG_03420, PNEG_03270, PNEG_03497, PNEG_03117, PNEG_01554, PNEG_01602, PNEG_01630, PNEG_02338, PNEG_02606, PNEG_01969, PNEG_01657, PNEG_01417, PNEG_00580, PNEG_00820, PNEG_00350, PNEG_00456, PNEG_03543, PNEG_03366, PNEG_02935, PNEG_02945, PNEG_01656, PNEG_01699, PNEG_01521, PNEG_01115, PNEG_03393, PNEG_02326, PNEG_01674, PNEG_00855
Mixed, incl. TP53 Regulates Transcription of Genes Involved in Cytochrome C Release, and Phosphatidic acid binding: PNEG_02465, PNEG_02262, PNEG_01426, PNEG_01595, PNEG_00923, PNEG_01897, PNEG_00632
Nucleotide-excision repair, and Protein K63-linked ubiquitination: PNEG_04255, PNEG_03420, PNEG_03117, PNEG_01602, PNEG_02338, PNEG_02606, PNEG_01969, PNEG_00580, PNEG_00350, PNEG_00456, PNEG_03543, PNEG_03366, PNEG_02935, PNEG_01115, PNEG_03393, PNEG_01674
Mixed, incl. Degradation of aromatic compounds, and rRNA (adenine-N6-)-methyltransferase activity: PNEG_03459, PNEG_02757, PNEG_00475, PNEG_01619, PNEG_03066, PNEG_01949, PNEG_00117, PNEG_03407, PNEG_00236, PNEG_03090, PNEG_02922, PNEG_00522
Mixed, incl. Degradation of aromatic compounds, and Scavenger mRNA decapping enzyme C-term binding: PNEG_03459, PNEG_03066, PNEG_00117, PNEG_00236, PNEG_03090, PNEG_02922
Nucleotide-excision repair factor 1 complex, and XPG conserved site: PNEG_03117, PNEG_02606, PNEG_00580, PNEG_00350, PNEG_01115
Mixed, incl. RAF activation, and tRNA export from nucleus: PNEG_04299, PNEG_01802, PNEG_01593, PNEG_02708, PNEG_02480, PNEG_00412
Mixed, incl. RAVE complex, and Dsl1/NZR complex: PNEG_04325, PNEG_02700, PNEG_01744, PNEG_01189, PNEG_00861, PNEG_02677, PNEG_00927
Protein K63-linked ubiquitination, and HULC complex: PNEG_04255, PNEG_03420, PNEG_02338, PNEG_00456, PNEG_02935
Ubiquitin conjugating enzyme activity, and Ubiquitin domain: PNEG_03270, PNEG_03497, PNEG_01554, PNEG_01630, PNEG_01417, PNEG_02945, PNEG_01656, PNEG_01699, PNEG_02326, PNEG_00855
Ubiquitin-conjugating enzyme, active site, and Josephin domain DUBs: PNEG_03270, PNEG_01554, PNEG_02945, PNEG_01699, PNEG_02326
Processing and activation of SUMO, and Topoisomerase: PNEG_03472, PNEG_01745, PNEG_01088, PNEG_02095, PNEG_02158, PNEG_00635, PNEG_01523, PNEG_00306, PNEG_02878, PNEG_02771, PNEG_00324, PNEG_00379
Processing and activation of SUMO: PNEG_01745, PNEG_02095, PNEG_01523, PNEG_00306, PNEG_00324
Neddylation, and Protein deneddylation: PNEG_04289, PNEG_04293, PNEG_04253, PNEG_03513, PNEG_03230, PNEG_02371, PNEG_03464, PNEG_01732, PNEG_02870, PNEG_01620, PNEG_02730, PNEG_00854, PNEG_00868, PNEG_01020, PNEG_01862, PNEG_00322, PNEG_01818, PNEG_01440, PNEG_01613, PNEG_00798, PNEG_00797, PNEG_00277, PNEG_00016, PNEG_03592, PNEG_01892, PNEG_02054, PNEG_01703, PNEG_01384, PNEG_01248, PNEG_01300, PNEG_01095, PNEG_00387, PNEG_03430, PNEG_01702, PNEG_00799
Mixed, incl. SCF ubiquitin ligase complex, and Protein neddylation: PNEG_04253, PNEG_02371, PNEG_03464, PNEG_01732, PNEG_02870, PNEG_02730, PNEG_01862, PNEG_00322, PNEG_01440, PNEG_00016, PNEG_02054, PNEG_01703, PNEG_01384, PNEG_01248, PNEG_01300, PNEG_00387, PNEG_03430, PNEG_01702, PNEG_00799
Protein neddylation, and Nuclear SCF ubiquitin ligase complex: PNEG_04253, PNEG_02371, PNEG_01732, PNEG_02870, PNEG_02730, PNEG_01862, PNEG_00322, PNEG_01440, PNEG_02054, PNEG_01248, PNEG_01300, PNEG_00387, PNEG_00799
Mixed, incl. SKP1 component, POZ domain, and Cullin: PNEG_02371, PNEG_00322, PNEG_02054, PNEG_01300, PNEG_00799
COP9 signalosome, and Cul4-RING E3 ubiquitin ligase complex: PNEG_04289, PNEG_04293, PNEG_03230, PNEG_01620, PNEG_00854, PNEG_00868, PNEG_01020, PNEG_01818, PNEG_01613, PNEG_00798, PNEG_00797, PNEG_00277, PNEG_01095
Protein deneddylation: PNEG_04289, PNEG_04293, PNEG_00854, PNEG_01818, PNEG_01613
Cul4-RING E3 ubiquitin ligase complex: PNEG_03230, PNEG_01620, PNEG_01020, PNEG_00277, PNEG_01095
Proteasome: PNEG_04304, PNEG_03396, PNEG_02762, PNEG_03526, PNEG_01908, PNEG_02995, PNEG_02860, PNEG_03072, PNEG_02864, PNEG_02688, PNEG_02707, PNEG_02296, PNEG_01098, PNEG_02316, PNEG_02388, PNEG_02194, PNEG_00062, PNEG_01835, PNEG_01516, PNEG_01569, PNEG_01107, PNEG_00847, PNEG_01077, PNEG_00816, PNEG_00094, PNEG_03043, PNEG_02687, PNEG_02822, PNEG_02510, PNEG_02067, PNEG_01670, PNEG_01080, PNEG_00518, PNEG_03547, PNEG_03271, PNEG_03025, PNEG_02856, PNEG_02754, PNEG_02097, PNEG_02140, PNEG_02218, PNEG_01953, PNEG_00673, PNEG_00248
Proteasome: PNEG_04304, PNEG_03396, PNEG_02762, PNEG_03526, PNEG_01908, PNEG_02995, PNEG_02860, PNEG_02864, PNEG_02707, PNEG_02296, PNEG_02316, PNEG_02388, PNEG_02194, PNEG_00062, PNEG_01835, PNEG_01516, PNEG_01569, PNEG_01107, PNEG_00847, PNEG_01077, PNEG_00816, PNEG_00094, PNEG_03043, PNEG_02687, PNEG_02822, PNEG_02510, PNEG_02067, PNEG_01670, PNEG_01080, PNEG_00518, PNEG_03547, PNEG_03271, PNEG_03025, PNEG_02856, PNEG_02097, PNEG_02218, PNEG_01953, PNEG_00673, PNEG_00248
Proteasome complex: PNEG_04304, PNEG_03396, PNEG_02762, PNEG_03526, PNEG_01908, PNEG_02860, PNEG_02864, PNEG_02316, PNEG_02388, PNEG_02194, PNEG_00062, PNEG_01835, PNEG_01516, PNEG_01569, PNEG_01107, PNEG_00847, PNEG_01077, PNEG_00816, PNEG_00094, PNEG_03043, PNEG_02687, PNEG_02822, PNEG_02510, PNEG_02067, PNEG_01080, PNEG_00518, PNEG_03547, PNEG_03271, PNEG_03025, PNEG_02856, PNEG_02218, PNEG_01953, PNEG_00248
Metabolism of polyamines: PNEG_04304, PNEG_03396, PNEG_03526, PNEG_01908, PNEG_02860, PNEG_02864, PNEG_02316, PNEG_02388, PNEG_02194, PNEG_00062, PNEG_01835, PNEG_01516, PNEG_00847, PNEG_01077, PNEG_00816, PNEG_00094, PNEG_02687, PNEG_02510, PNEG_02067, PNEG_01080, PNEG_00518, PNEG_03547, PNEG_03025, PNEG_02856, PNEG_02218, PNEG_01953
Proteasome regulatory particle: PNEG_04304, PNEG_03526, PNEG_02860, PNEG_02316, PNEG_02194, PNEG_00062, PNEG_00847, PNEG_00816, PNEG_00094, PNEG_02687, PNEG_02067, PNEG_03547, PNEG_03025, PNEG_01953
Proteasome regulatory particle: PNEG_04304, PNEG_03526, PNEG_02316, PNEG_02194, PNEG_00847, PNEG_00816, PNEG_00094
Proteasome subunit: PNEG_03396, PNEG_02864, PNEG_01835, PNEG_01077, PNEG_02510, PNEG_01080, PNEG_02856, PNEG_02218
Proteasome regulatory particle, lid subcomplex, and Proteasome storage granule: PNEG_02762, PNEG_01569, PNEG_02822, PNEG_03271, PNEG_00248
Regulation of APC/C activators between G1/S and early anaphase, and Cyclin: PNEG_04272, PNEG_03114, PNEG_02278, PNEG_02362, PNEG_02401, PNEG_03304, PNEG_01128, PNEG_02799, PNEG_01054, PNEG_00790, PNEG_00399, PNEG_01827, PNEG_01380, PNEG_01639, PNEG_00608, PNEG_00669, PNEG_00607, PNEG_00380, PNEG_02454, PNEG_02021, PNEG_00947, PNEG_00962, PNEG_00281, PNEG_00359, ALA1, PNEG_03416, PNEG_00192, PNEG_02453
Regulation of APC/C activators between G1/S and early anaphase: PNEG_04272, PNEG_02278, PNEG_02401, PNEG_01128, PNEG_02799, PNEG_01054, PNEG_00790, PNEG_01827, PNEG_00608, PNEG_00669, PNEG_00607, PNEG_02454, PNEG_02021, PNEG_00947, PNEG_00281, PNEG_00192, PNEG_02453
Anaphase-promoting complex: PNEG_04272, PNEG_02278, PNEG_02401, PNEG_02799, PNEG_00607, PNEG_02454, PNEG_00192, PNEG_02453
Inactivation of APC/C via direct inhibition of the APC/C complex: PNEG_00790, PNEG_01827, PNEG_00608, PNEG_00947, PNEG_00281
Mixed, incl. Microtubule cytoskeleton organization, and Regulation of calcium ion transmembrane transport: PNEG_04007, PNEG_04275, PNEG_03518, PNEG_02644, PNEG_02582, PNEG_02592, PNEG_02322, PNEG_03494, PNEG_02235, PNEG_03588, PNEG_01895, PNEG_03144, PNEG_01697, PNEG_02874, PNEG_02951, PNEG_02782, PNEG_01196, PNEG_02341, PNEG_02122, PNEG_00744, PNEG_01899, PNEG_03595, PNEG_01219, PNEG_00668, PNEG_00708, PNEG_00737, PNEG_00515, PNEG_00393, SHE3, PNEG_00074, PNEG_03435, PNEG_02993, PNEG_02444, PNEG_03599, PNEG_01708, PNEG_00667, PNEG_00707, PNEG_02187, PNEG_01734, PNEG_01119, PNEG_01206, PNEG_01353
Cell cycle G2/M phase transition, and Polo-like kinase mediated events: PNEG_02362, PNEG_03304, PNEG_01639, PNEG_00380, PNEG_00962, PNEG_00359, PNEG_03416
